Organism: Sistotremastrum suecicum HHB10207 ss-3. Proteins placed by automatic annotation (unreviewed entries).

Sub-pathway: (R)-pantoate from 3-methyl-2-oxobutanoate
Step 1 of 2: 3-methyl-2-oxobutanoate hydroxymethyltransferase (EC 2.1.2.11). Genes: SISSUDRAFT_1016765 (A0A166GQ39)
  (6R)-5,10-methylene-5,6,7,8-tetrahydrofolate + 3-methyl-2-oxobutanoate + H2O = 2-dehydropantoate + (6S)-5,6,7,8-tetrahydrofolate [RHEA:11824]

Sub-pathway: (R)-pantothenate from (R)-pantoate and beta-alanine
Step 1 of 1: pantoate--beta-alanine ligase (AMP-forming) (EC 6.3.2.1). Genes: SISSUDRAFT_1021800 (A0A166D5V7)
  (R)-pantoate + beta-alanine + ATP = (R)-pantothenate + AMP + diphosphate + H(+) [RHEA:10912]

Pathway: (R)-pantothenate biosynthesis (cofactor biosynthesis) in Sistotremastrum suecicum HHB10207 ss-3.
